L-valine degradation in Mesorhizobium temperatum

Class: Amino-acid degradation. Proteins placed by automatic annotation (unreviewed entries).

Member: 3-hydroxyisobutyrate dehydrogenase (EC 1.1.1.31). Genes: mmsB (CIT26_22175, A0A271LG79)
  3-hydroxy-2-methylpropanoate + NAD(+) = 2-methyl-3-oxopropanoate + NADH + H(+) [RHEA:17681]
